Organism: Zobellella denitrificans. Proteins placed by automatic annotation (unreviewed entries).

Sub-pathway: (S)-dihydroorotate from bicarbonate
Step 1 of 3: carbamoyl-phosphate synthase (glutamine-hydrolyzing) (EC 6.3.5.5); glutaminase (EC 3.5.1.2). Genes: carA (AN401_05190, A0A291HMM6)
  hydrogencarbonate + L-glutamine + 2 ATP + H2O = carbamoyl phosphate + L-glutamate + 2 ADP + phosphate + 2 H(+) [RHEA:18633]
  L-glutamine + H2O = L-glutamate + NH4(+) [RHEA:15889]
Step 1 of 3: carbamoyl-phosphate synthase (glutamine-hydrolyzing) (EC 6.3.5.5); carbamoyl-phosphate synthase (ammonia) (EC 6.3.4.16). Genes: carB (AN401_05195, A0A231N5B6)
  hydrogencarbonate + L-glutamine + 2 ATP + H2O = carbamoyl phosphate + L-glutamate + 2 ADP + phosphate + 2 H(+) [RHEA:18633]
  hydrogencarbonate + NH4(+) + 2 ATP = carbamoyl phosphate + 2 ADP + phosphate + 2 H(+) [RHEA:18029]
Step 2 of 3: aspartate carbamoyltransferase (EC 2.1.3.2). Genes: pyrB (AN401_03060, A0A231N000)
  carbamoyl phosphate + L-aspartate = N-carbamoyl-L-aspartate + phosphate + H(+) [RHEA:20013]

Sub-pathway: orotate from (S)-dihydroorotate (quinone route)
Step 1 of 1: dihydroorotate dehydrogenase (quinone) (EC 1.3.5.2). Genes: pyrD (AN401_09005, A0A291HP37)
  (S)-dihydroorotate + a quinone = orotate + a quinol [RHEA:30187]

Sub-pathway: UMP from orotate
Step 1 of 2: orotate phosphoribosyltransferase (EC 2.4.2.10). Genes: pyrE (AN401_00675, A0A231MVR1)
  orotidine 5'-phosphate + diphosphate = orotate + 5-phospho-alpha-D-ribose 1-diphosphate [RHEA:10380]
Step 2 of 2: orotidine-5'-phosphate decarboxylase (EC 4.1.1.23). Genes: pyrF (AN401_09960, A0A231N351)
  orotidine 5'-phosphate + H(+) = UMP + CO2 [RHEA:11596]

Pathway: UMP biosynthesis via de novo pathway (pyrimidine metabolism) in Zobellella denitrificans.
